Organism: Falsiroseomonas bella. Proteins placed by automatic annotation (unreviewed entries).

Sub-pathway: heme A from heme O
Step 1 of 1: heme a synthase (EC 1.17.99.9). Genes: ctaA (DFH01_06020, A0A317FI87)
  Fe(II)-heme o + 2 A + H2O = Fe(II)-heme a + 2 AH2 [RHEA:63388]

Pathway: heme A biosynthesis (porphyrin-containing compound metabolism) in Falsiroseomonas bella.
